A KEGG organism pathway
Organism: Caldicellulosiruptor saccharolyticus (Prokaryotes > Bacteria > other Bacillota > Caldicellulosiruptor)
The steps and any description are KEGG's general ones. This genome's genes are matched to them by orthology.

Reactions
  L-Xylulose 5-phosphate => L-Ribulose 5-phosphate. L-Ribulose 5-phosphate <=> L-Xylulose 5-phosphate (R03244, EC 5.1.3.22). Catalysed by L-ribulose-5-phosphate 3-epimerase: Csac_0598.
  L-Ribulose 5-phosphate <=> D-Xylulose 5-phosphate (R05850, EC 5.1.3.4). Catalysed by L-ribulose-5-phosphate 4-epimerase: Csac_0723.

Name of this pathway: Ascorbate and aldarate metabolism - Caldicellulosiruptor saccharolyticus
KEGG pathway csc00053
Class: Metabolism > Carbohydrate metabolism
